Phospholipid metabolism in Streptomyces auratus AGR0001

Class: Lipid metabolism. Proteins placed by automatic annotation (unreviewed entries).

Member: CDP-diacylglycerol--glycerol-3-phosphate 1-phosphatidyltransferase (EC 2.7.8.5). Genes: pgsA (SU9_025865, J1SAT2)
  a CDP-1,2-diacyl-sn-glycerol + sn-glycerol 3-phosphate = a 1,2-diacyl-sn-glycero-3-phospho-(1'-sn-glycero-3'-phosphate) + CMP + H(+) [RHEA:12593]
Other members. Genes: SU9_003575 (J2JUW3)
